KBase model GCF_000015945.1: Thiamine metabolism
Organism: Staphylothermus marinus F1
5 reactions and 4 genes.
The model file names no subsystems; reactions are grouped by the subsystem or pathway that their identifiers have in BiGG, VMH, KEGG or MetaCyc, so a group may be only a fragment of its pathway.

1. ATP:4-amino-5-hydroxymethyl-2-methylpyrimidine 5-phosphotransferase, EC 2.7.1.49
   ATP + Toxopyrimidine <=> ADP + H+ + 4-Amino-5-phosphomethyl-2-methylpyrimidine  (cytosol)
   Genes: SMAR_RS00240

2. ATP:4-amino-2-methyl-5-phosphomethylpyrimidine phosphotransferase, EC 2.7.4.7
   ATP + H+ + 4-Amino-5-phosphomethyl-2-methylpyrimidine <=> ADP + 4-Amino-2-methyl-5-diphosphomethylpyrimidine  (cytosol)
   Genes: SMAR_RS00240

3. 2-methyl-4-amino-5-hydroxymethylpyrimidine-diphosphate:4-methyl-5-(2-phosphoethyl)-thiazole 2-methyl-4-aminopyridine-5-methenyltransferase, EC 2.5.1.3
   4-Methyl-5--2-phosphoethyl-thiazole + 4-Amino-2-methyl-5-diphosphomethylpyrimidine <=> PPi + Thiamine phosphate  (cytosol)
   Genes: SMAR_RS07195 and SMAR_RS00240

4. ATP:thiamin-phosphate phosphotransferase, EC 2.7.4.16
   ATP + H+ + Thiamine phosphate <=> ADP + TPP  (cytosol)
   Genes: SMAR_RS02420 and SMAR_RS08175

5. 1-Deoxy-D-xylulose-5-phosphate pyruvate-lyase (carboxylating), EC 2.2.1.7
   Pyruvate + H+ + Glyceraldehyde3-phosphate => CO2 + 1-deoxy-D-xylulose5-phosphate  (cytosol)